D-alanine biosynthesis in Cellulophaga lytica DSM 7489

Class: Amino-acid biosynthesis. Proteins placed by automatic annotation (unreviewed entries).

Sub-pathway: D-alanine from L-alanine
Step 1 of 1: alanine racemase (EC 5.1.1.1). Genes: Celly_1183 (F0RG45)
  L-alanine = D-alanine [RHEA:20249]
